One subsystem of EMBL GEMs Acetomicrobium mobile DSM 13181, a genome-scale metabolic model of Acetomicrobium mobile DSM 13181: 75 reactions and 42 genes.
The model file names no subsystems; reactions are grouped by the subsystem or pathway that their identifiers have in BiGG, VMH, KEGG or MetaCyc, so a group may be only a fragment of its pathway.

1. Adenosine deaminase, EC 3.5.4.4
   Adenosine + H+ + H2O → Inosine + Ammonium  (cytosol)
   Genes: WP_014806654.1

2. Purine-nucleoside phosphorylase (Inosine), EC 2.4.2.15
   Inosine + Phosphate ⇌ Hypoxanthine + Alpha-D-Ribose 1-phosphate  (cytosol)
   Genes: WP_014806670.1

3. Hypoxanthine dehydrogenase, EC 1.17.1.4
   H2O + Hypoxanthine + Nicotinamide adenine dinucleotide → H+ + Nicotinamide adenine dinucleotide - reduced + Xanthine  (cytosol)
   Genes: WP_014807193.1 or WP_014807267.1 or WP_014807584.1 or (WP_014807184.1 and WP_014807191.1 and WP_014807266.1)

4. Purine-nucleoside phosphorylase (Xanthosine), EC 2.4.2.1
   Phosphate + Xanthosine ⇌ Alpha-D-Ribose 1-phosphate + Xanthine  (cytosol)
   Genes: WP_014806670.1

5. Purine-nucleoside phosphorylase (Adenosine), EC 2.4.2.1
   Adenosine + Phosphate ⇌ Adenine + Alpha-D-Ribose 1-phosphate  (cytosol)
   Genes: WP_014806670.1

6. Adenine deaminase, EC 3.5.4.2
   Adenine + H+ + H2O → Hypoxanthine + Ammonium  (cytosol)
   Genes: WP_014807387.1 or WP_014807724.1

7. Hypoxanthine phosphoribosyltransferase (Hypoxanthine), EC 2.4.2.8
   Hypoxanthine + 5-Phospho-alpha-D-ribose 1-diphosphate → IMP + Diphosphate  (cytosol)
   Genes: WP_014806710.1 or WP_014807860.1

8. Purine-nucleoside phosphorylase (Deoxyinosine), EC 2.4.2.4
   Deoxyinosine + Phosphate ⇌ 2-Deoxy-D-ribose 1-phosphate + Hypoxanthine  (cytosol)
   Genes: WP_014806670.1

9. Deoxyuridine phosphorylase, EC 2.4.2.4
   Deoxyuridine + Phosphate ⇌ 2-Deoxy-D-ribose 1-phosphate + Uracil  (cytosol)
   Genes: WP_014806670.1 or WP_041459982.1

10. Purine-nucleoside phosphorylase (Deoxyadenosine), EC 2.4.2.1
   Deoxyadenosine + Phosphate ⇌ 2-Deoxy-D-ribose 1-phosphate + Adenine  (cytosol)
   Genes: WP_014806670.1

11. Purine-nucleoside phosphorylase (Deoxyguanosine), EC 2.4.2.4
   Deoxyguanosine + Phosphate ⇌ 2-Deoxy-D-ribose 1-phosphate + Guanine  (cytosol)
   Genes: WP_014806670.1

12. Thymidine phosphorylase, EC 2.4.2.4
   Phosphate + Thymidine ⇌ 2-Deoxy-D-ribose 1-phosphate + Thymine  (cytosol)
   Genes: WP_041459982.1

13. Guanine deaminase, EC 3.5.4.3
   Guanine + H+ + H2O → Ammonium + Xanthine  (cytosol)
   Genes: WP_014807188.1

14. Xanthine dehydrogenase, EC 1.17.1.4
   H2O + Nicotinamide adenine dinucleotide + Xanthine → H+ + Nicotinamide adenine dinucleotide - reduced + Urate  (cytosol)
   Genes: WP_014807193.1 or WP_014807267.1 or WP_014807584.1 or (WP_014807184.1 and WP_014807191.1 and WP_014807266.1)

15. Xanthine phosphoribosyltransferase, EC 2.4.2.8
   5-Phospho-alpha-D-ribose 1-diphosphate + Xanthine → Diphosphate + Xanthosine 5'-phosphate  (cytosol)
   Genes: WP_014807860.1

16. Guanine phosphoribosyltransferase, EC 2.4.2.8
   Guanine + 5-Phospho-alpha-D-ribose 1-diphosphate → GMP + Diphosphate  (cytosol)
   Genes: WP_014806710.1 or WP_014807860.1

17. Guanylate kinase (GMP:ATP), EC 2.7.4.8
   ATP + GMP ⇌ ADP + GDP  (cytosol)
   Genes: WP_014806813.1

18. Purine-nucleoside phosphorylase (Guanosine), EC 2.4.2.15
   Guanosine + Phosphate ⇌ Guanine + Alpha-D-Ribose 1-phosphate  (cytosol)
   Genes: WP_014806670.1

19. Pyrimidine-nucleoside phosphorylase (uracil), EC 2.4.2.3
   Phosphate + Uridine ⇌ Alpha-D-Ribose 1-phosphate + Uracil  (cytosol)
   Genes: WP_041459982.1

20. Uracil phosphoribosyltransferase, EC 2.4.2.9
   5-Phospho-alpha-D-ribose 1-diphosphate + Uracil → Diphosphate + UMP  (cytosol)
   Genes: WP_014806509.1 or WP_014806634.1

21. UMP kinase, EC 2.7.4.4
   ATP + UMP ⇌ ADP + UDP  (cytosol)
   Genes: WP_014806818.1 or WP_014807253.1

22. Adenylate kinase, EC 2.7.4.3
   AMP + ATP ⇌ 2 ADP  (cytosol)
   Genes: WP_014806386.1

23. Adentylate kinase (GTP), EC 2.7.4.4
   AMP + GTP ⇌ ADP + GDP  (cytosol)
   Genes: WP_014806386.1 or WP_014806813.1

24. Adenosine kinase, EC 2.7.1.74
   Adenosine + ATP → ADP + AMP + H+  (cytosol)
   Genes: WP_014806386.1

25. Ap4A synthetase, EC 2.7.7
   2 ATP + H+ → P1,P4-Bis(5'-adenosyl) tetraphosphate + Diphosphate  (cytosol)
   Genes: WP_014807332.1

26. Ap4A hydrolase, EC 3.6.1.41
   P1,P4-Bis(5'-adenosyl) tetraphosphate + H2O → 2 ADP + 2 H+  (cytosol)

27. ATP amine hydrolysis (spontaneous), EC 3.5.4.18
   ATP + H+ + H2O → ITP + Ammonium  (cytosol)
   Genes: none (spontaneous)

28. Adentylate kinase (ITP)
   AMP + ITP ⇌ ADP + IDP  (cytosol)
   Genes: WP_014806386.1

29. Nucleoside triphosphate pyrophosphorylase (itp), EC 3.6.1.8
   H2O + ITP → H+ + IMP + Diphosphate  (cytosol)
   Genes: WP_014806562.1 or WP_014807530.1

30. Cytosine deaminase, EC 3.5.4.1
   Cytosine + H+ + H2O → Ammonium + Uracil  (cytosol)
   Genes: WP_014807257.1

31. Cytidine deaminase, EC 3.5.4.5
   Cytidine + H+ + H2O → Ammonium + Uridine  (cytosol)
   Genes: WP_014807319.1

32. Uridine kinase  ATPUridine, EC 2.7.1.48
   ATP + Uridine → ADP + H+ + UMP  (cytosol)
   Genes: WP_014807476.1

33. Uridine kinase (GTP:Uridine), EC 2.7.1.48
   GTP + Uridine → GDP + H+ + UMP  (cytosol)
   Genes: WP_014807476.1

34. Cytidine kinase (GTP), EC 2.7.1.48
   Cytidine + GTP → CMP + GDP + H+  (cytosol)
   Genes: WP_014807476.1

35. Cytidylate kinase (CMP), EC 2.7.4.25
   ATP + CMP ⇌ ADP + CDP  (cytosol)
   Genes: WP_014806818.1

36. Pyruvate kinase(4), EC 2.7.1.40
   CDP + H+ + Phosphoenolpyruvate → CTP + Pyruvate  (cytosol)
   Genes: WP_014806547.1

37. Nucleoside triphosphate pyrophosphorylase (ctp), EC 3.6.1.8
   CTP + H2O → CMP + H+ + Diphosphate  (cytosol)
   Genes: WP_014806562.1

38. Ribonucleoside triphosphate reductase  CTP, EC 1.17.4.2
   CTP + Reduced thioredoxin → DCTP + H2O + Oxidized thioredoxin  (cytosol)
   Genes: WP_014806251.1

39. DCTP deaminase, EC 3.5.4.13
   DCTP + H+ + H2O → DUTP + Ammonium  (cytosol)
   Genes: WP_014806114.1

40. DUTP diphosphatase, EC 3.6.1.23
   DUTP + H2O → DUMP + H+ + Diphosphate  (cytosol)
   Genes: WP_014806491.1 or WP_014806562.1

41. Thymidylate synthase, EC 2.1.1.45
   DUMP + 5,10-Methylenetetrahydrofolate → 7,8-Dihydrofolate + DTMP  (cytosol)
   Genes: WP_014806535.1

42. DTMP kinase, EC 2.7.4.9
   ATP + DTMP ⇌ ADP + DTDP  (cytosol)
   Genes: WP_014806522.1

43. Nucleoside-diphosphate kinase (ATP:dTDP), EC 2.7.4.6
   ATP + DTDP ⇌ ADP + DTTP  (cytosol)

44. Nucleoside triphosphate pyrophosphorylase (dttp), EC 3.6.1.19
   DTTP + H2O → DTMP + H+ + Diphosphate  (cytosol)
   Genes: WP_014806562.1

45. Uridylate kinase (dUMP), EC 2.7.4.9
   ATP + DUMP ⇌ ADP + DUDP  (cytosol)
   Genes: WP_014806522.1 or WP_014806818.1 or WP_014807253.1

46. Nucleoside triphosphate pyrophosphorylase (dctp), EC 3.6.1.65
   DCTP + H2O → DCMP + H+ + Diphosphate  (cytosol)
   Genes: WP_014806562.1

47. Cytidylate kinase (dCMP), EC 2.7.4.25
   ATP + DCMP ⇌ ADP + DCDP  (cytosol)
   Genes: WP_014806818.1

48. 5'-nucleotidase (dCMP), EC 3.1.3.89
   DCMP + H2O → Deoxycytidine + Phosphate  (cytosol)

49. Deoxycytidine deaminase, EC 3.5.4.5
   Deoxycytidine + H+ + H2O → Deoxyuridine + Ammonium  (cytosol)
   Genes: WP_014807319.1

50. Ribonucleoside-diphosphate reductase (CDP), EC 1.17.4.1
   CDP + Reduced thioredoxin → DCDP + H2O + Oxidized thioredoxin  (cytosol)
   Genes: WP_014806276.1

51. Diguanylate cyclase
   2 GTP → 2 Diphosphate + Cyclic diguanosine monophosphate  (cytosol)
   Genes: WP_014806065.1 or WP_014806066.1 or WP_014807339.1 or WP_014807397.1 or WP_014807689.1 or WP_041459716.1

52. GTP amine hydrolysis (spontaneous)
   GTP + H+ + H2O → Ammonium + XTP  (cytosol)
   Genes: none (spontaneous)

53. Nucleoside triphosphate pyrophosphorylase (xtp), EC 3.6.1.66
   H2O + XTP → H+ + Diphosphate + Xanthosine 5'-phosphate  (cytosol)
   Genes: WP_014807530.1

54. Linear diguanylate phosphodiesterase
   H2O + 5-Phosphoguanylyl(3->5)guanosine → 2 GMP + H+  (cytosol)

55. Nicotinate-nucleotide adenylyltransferase, EC 2.7.7.18
   ATP + H+ + Nicotinate D-ribonucleotide ⇌ Deamino-NAD+ + Diphosphate  (cytosol)
   Genes: WP_052312733.1

56. Nucleoside triphosphate pyrophosphorylase (gtp), EC 3.6.1.8
   GTP + H2O → GMP + H+ + Diphosphate  (cytosol)
   Genes: WP_014806562.1

57. Nucleoside triphosphate pyrophosphorylase (atp), EC 3.6.1.8
   ATP + H2O → AMP + H+ + Diphosphate  (cytosol)
   Genes: WP_014806562.1

58. Pyruvate kinase(2), EC 2.7.1.40
   H+ + Phosphoenolpyruvate + UDP → Pyruvate + UTP  (cytosol)
   Genes: WP_014806547.1

59. Nucleoside triphosphate pyrophosphorylase (utp), EC 3.6.1.8
   H2O + UTP → H+ + Diphosphate + UMP  (cytosol)
   Genes: WP_014806562.1

60. Ribonucleoside triphosphate reductase  UTP, EC 1.17.4.2
   Reduced thioredoxin + UTP → DUTP + H2O + Oxidized thioredoxin  (cytosol)
   Genes: WP_014806251.1

61. Pyruvate kinase(3), EC 2.7.1.40
   GDP + H+ + Phosphoenolpyruvate → GTP + Pyruvate  (cytosol)
   Genes: WP_014806547.1

62. Ribonucleoside-diphosphate reductase (ADP), EC 1.17.4.1
   ADP + Reduced thioredoxin → DADP + H2O + Oxidized thioredoxin  (cytosol)
   Genes: WP_014806276.1

63. Deoxyadenylate kinase, EC 2.7.4.3
   ATP + DAMP ⇌ ADP + DADP  (cytosol)
   Genes: WP_014805979.1 or WP_014806386.1

64. Ribonucleoside-diphosphate reductase (GDP), EC 1.17.4.1
   GDP + Reduced thioredoxin → DGDP + H2O + Oxidized thioredoxin  (cytosol)
   Genes: WP_014806276.1

65. Deoxyguanylate kinase (dGMP:ATP), EC 2.7.4.8
   ATP + DGMP ⇌ ADP + DGDP  (cytosol)
   Genes: WP_014806813.1

66. Nucleoside-diphosphate kinase (ATP:dGDP), EC 2.7.4.6
   ATP + DGDP ⇌ ADP + DGTP  (cytosol)

67. Nucleoside triphosphate pyrophosphorylase (dgtp), EC 3.6.1.19
   DGTP + H2O → DGMP + H+ + Diphosphate  (cytosol)
   Genes: WP_014806562.1

68. Nucleoside triphosphate tripolyhydrolase, EC 3.1.5.1
   DGTP + H2O → Deoxyguanosine + Inorganic triphosphate  (cytosol)
   Genes: WP_014806573.1

69. Ribonucleoside-diphosphate reductase (UDP), EC 1.17.4.1
   Reduced thioredoxin + UDP → DUDP + H2O + Oxidized thioredoxin  (cytosol)
   Genes: WP_014806276.1

70. Ribonucleoside triphosphate reductase  ATP, EC 1.17.4.2
   ATP + Reduced thioredoxin → DATP + H2O + Oxidized thioredoxin  (cytosol)
   Genes: WP_014806251.1

71. DATP amine hydrolysis (spontaneous)
   DATP + H+ + H2O → DITP + Ammonium  (cytosol)
   Genes: none (spontaneous)

72. Nucleoside triphosphate pyrophosphorylase (ditp), EC 3.6.1.66
   DITP + H2O → DIMP + H+ + Diphosphate  (cytosol)
   Genes: WP_014806562.1 or WP_014807530.1

73. 5'-nucleotidase (dIMP)
   DIMP + H2O → Deoxyinosine + Phosphate  (cytosol)

74. Nucleoside triphosphate pyrophosphorylase (datp), EC 3.6.1.19
   DATP + H2O → DAMP + H+ + Diphosphate  (cytosol)
   Genes: WP_014806562.1

75. Ribonucleoside triphosphate reductase  GTP, EC 1.17.4.2
   GTP + Reduced thioredoxin → DGTP + H2O + Oxidized thioredoxin  (cytosol)
   Genes: WP_014806251.1

Subsystem: Nucleotide Salvage Pathway